# Nucleotide excision repair - Bacillus anthracis H9401
KEGG pathway bax03420
Organism: Bacillus anthracis H9401 (Prokaryotes > Bacteria > Bacilli > Bacillus)
Genes are placed on KEGG's reference pathway by orthology. The organism may not use every step.
Class: Genetic Information Processing > Replication and repair

Nucleotide excision repair (NER) is a mechanism to recognize and repair bulky DNA damage caused by compounds, environmental carcinogens, and exposure to UV-light. In humans hereditary defects in the NER pathway are linked to at least three diseases: xeroderma pigmentosum (XP), Cockayne syndrome (CS), and trichothiodystrophy (TTD). The repair of damaged DNA involves at least 30 polypeptides within two different sub-pathways of NER known as transcription-coupled repair (TCR-NER) and global genome repair (GGR-NER). TCR refers to the expedited repair of lesions located in the actively transcribed strand of genes by RNA polymerase II (RNAP II). In GGR-NER the first step of damage recognition involves XPC-hHR23B complex together with XPE complex (in prokaryotes, uvrAB complex). The following steps of GGR-NER and TCR-NER are similar.

## Genes
H9401_0048: Transcription-repair coupling factor [K03723; EC 5.6.2.4]
H9401_5145: Excinuclease ABC subunit A [K03701]
H9401_5146: UvrABC system protein B [K03702]
H9401_4540: UvrABC system protein C [K03703]
H9401_0281: ATP-dependent DNA helicase PcrA [K03657; EC 5.6.2.4]
H9401_0984: UvrD/REP helicase [K03657; EC 5.6.2.4]
H9401_1165: ATP-dependent DNA helicase, UvrD/REP family [K03657; EC 5.6.2.4]
H9401_2683: UvrD/Rep helicase family protein [K03657; EC 5.6.2.4]
H9401_4610: DNA polymerase I [K02335; EC 2.7.7.7]
H9401_0282: DNA ligase [K01972; EC 6.5.1.2]
